# Galactose metabolism - Micrococcus luteus
KEGG pathway mlu00052
Organism: Micrococcus luteus (Prokaryotes > Bacteria > Actinomycetota > Micrococcus)
Derived from the reference map by orthology, which does not show that the pathway is active here.
Class: Metabolism > Carbohydrate metabolism

Galactose degradation, Leloir pathway, galactose => alpha-D-glucose-1P (module M00632, partly present):
Step 1: D-Galactose <=> alpha-D-Galactose (R10619, EC 5.1.3.3). Catalysed by aldose 1-epimerase: Mlut_05040.
Step 2: alpha-D-Galactose => alpha-D-Galactose 1-phosphate. Reaction R01092. No gene is listed for this step.
Step 3: alpha-D-Galactose 1-phosphate + UDP-glucose <=> UDP-alpha-D-galactose + D-Glucose 1-phosphate. Reaction R00955. No gene is listed for this step.
Step 4: UDP-alpha-D-galactose <=> UDP-glucose. UDP-glucose <=> UDP-alpha-D-galactose (R00291, EC 5.1.3.2). Catalysed by UDP-glucose 4-epimerase: Mlut_05730.

Further reactions:
D-Tagatose 6-phosphate <=> D-Tagatose 1,6-bisphosphate. D-Tagatose 6-phosphate + ATP <=> D-Tagatose 1,6-bisphosphate + ADP (R03236, EC 2.7.1.11). Catalysed by ATP-dependent phosphofructokinase / diphosphate-dependent phosphofructokinase: Mlut_17370.
Sucrose => D-Glucose + D-Fructose. Sucrose + H2O <=> D-Fructose + D-Glucose (R00801, EC 3.2.1.20). Catalysed by alpha-glucosidase: Mlut_01920.
D-Glucose 1-phosphate <=> UDP-glucose. UTP + D-Glucose 1-phosphate <=> Diphosphate + UDP-glucose (R00289, EC 2.7.7.9). Catalysed by UTP--glucose-1-phosphate uridylyltransferase: Mlut_08870.
D-Glucose 1-phosphate <=> alpha-D-Glucose 6-phosphate (R00959, EC 5.4.2.2). Catalysed by phosphoglucomutase: Mlut_01060.
